A KEGG organism pathway
Organism: Leptotrichia hongkongensis (Prokaryotes > Bacteria > Fusobacteriota > Leptotrichia)
The steps and any description are KEGG's general ones. This genome's genes are matched to them by orthology.
Only part of this genome's gene assignments is listed here.

Genes
* JMUB5056_1306: 6-phosphofructokinase [K00850; EC 2.7.1.11]
* JMUB5056_0932: polynucleotide phosphorylase/polyadenylase [K00962; EC 2.7.7.8]
* eno (JMUB5056_1950): enolase [K01689; EC 4.2.1.11]
* rho (JMUB5056_0326): transcription termination factor Rho [K03628]
* JMUB5056_0830: chaperonin GroEL [K04077; EC 5.6.1.7]
* cas3 (JMUB5056_0828): CRISPR-associated protein Cas3 [K05592; EC 5.6.2.7]
* JMUB5056_1984: ribonuclease R [K12573; EC 3.1.13.1]
* JMUB5056_0672: RNA binding metal dependent phosphohydrolase [K18682; EC 3.1.-.-]

Name of this pathway: RNA degradation - Leptotrichia hongkongensis
KEGG pathway lhg03018
Class: Genetic Information Processing > Folding, sorting and degradation
